Organism: Salvia bowleyana
Source: MapMan bin assignment (PLAZA 5.0)

Importomer system (14):
SalBow1G4375, SalBow7G1474, SalBow4G2055, SalBow7G0065, SalBow8G2465, SalBow4G0289, SalBow5G2324, SalBow5G0607, SalBow6G5574, SalBow7G2009, SalBow5G2758, SalBow1G3276, SalBow7G2869, SalBow2G1269

PEX19 insertion system (3):
SalBow1G1036, SalBow5G4949, SalBow7G0216

MapMan bin: Protein translocation > peroxisome
Identifier: 23.4
Parent bin: Protein translocation
Child terms with annotated genes: Protein translocation > peroxisome > importomer translocation system (14); Protein translocation > peroxisome > PEX19 insertion system (3)
